Organism: Digitaria exilis. Proteins placed by automatic annotation (unreviewed entries).

Other members. Genes: HU200_049236 (A0A835ATL6), HU200_022004 (A0A835C713), HU200_047928 (A0A835E9W3), HU200_011646 (A0A835KNV9)

Pathway: chlorophyll degradation (porphyrin-containing compound metabolism) in Digitaria exilis.
